Tetrahydrofolate biosynthesis in Nocardioides soli

Class: Cofactor biosynthesis. Proteins placed by automatic annotation (unreviewed entries).

Sub-pathway: 2-amino-4-hydroxy-6-hydroxymethyl-7,8-dihydropteridine diphosphate from 7,8-dihydroneopterin triphosphate
Step 3 of 4: dihydroneopterin aldolase (EC 4.1.2.25). Genes: FHU40_002550 (A0A7W4VWR7)
  7,8-dihydroneopterin = 6-hydroxymethyl-7,8-dihydropterin + glycolaldehyde [RHEA:10540]
Step 4 of 4: 2-amino-4-hydroxy-6-hydroxymethyldihydropteridine diphosphokinase (EC 2.7.6.3). Genes: FHU40_002551 (A0A7W4VWD5)
  6-hydroxymethyl-7,8-dihydropterin + ATP = (7,8-dihydropterin-6-yl)methyl diphosphate + AMP + H(+) [RHEA:11412]

Sub-pathway: 7,8-dihydrofolate from 2-amino-4-hydroxy-6-hydroxymethyl-7,8-dihydropteridine diphosphate and 4-aminobenzoate
Step 1 of 2: dihydropteroate synthase (EC 2.5.1.15). Genes: FHU40_002549 (A0A7W4VVU1)
  (7,8-dihydropterin-6-yl)methyl diphosphate + 4-aminobenzoate = 7,8-dihydropteroate + diphosphate [RHEA:19949]

Sub-pathway: 5,6,7,8-tetrahydrofolate from 7,8-dihydrofolate
Step 1 of 1: dihydrofolate reductase (EC 1.5.1.3). Genes: FHU40_004111 (A0A7W4VYW2)
  (6S)-5,6,7,8-tetrahydrofolate + NADP(+) = 7,8-dihydrofolate + NADPH + H(+) [RHEA:15009]

Not placed at a step:
Other members. Genes: FHU40_002007 (A0A7W4VUU3)
